Ligand: APLP2
Organism: Equus caballus

Receptors in cell-cell communication lists:
CNTN4: listed by ConnectomeDB2025; inferred from the human pair; PMID 34958801
CNTN5: listed by ConnectomeDB2025; inferred from the human pair; PMID 34958801